Nitrogen metabolism in Homo sapiens
Subsystem of ecHepG2 (ecModels, ecHepG2), a genome-scale metabolic model of Homo sapiens. It holds 14 reactions and 6 genes.

1. (arm)
   CO2 + H2O => pmet_HMR_5407  (extracellular)
   Genes: CA9 or CA14 or NAE1 or CA5B or CA5A or CA13

2. (No1)
   pmet_HMR_5407 + 6.6138e-11 prot_Q16790 => carbonate  (extracellular)
   Genes: CA9

3. (reversible) (arm)
   carbonate => pmet_HMR_5407_REV  (extracellular)
   Genes: CA9 or CA14 or NAE1 or CA5B or CA5A or CA13

4. (reversible) (No1)
   6.6138e-11 prot_Q16790 + pmet_HMR_5407_REV => CO2 + H2O  (extracellular)
   Genes: CA9

5. (reversible) (No2)
   6.6138e-11 prot_Q9ULX7 + pmet_HMR_5407_REV => CO2 + H2O  (extracellular)
   Genes: CA14

6. (reversible) (No3)
   6.6138e-11 prot_Q13564 + pmet_HMR_5407_REV => CO2 + H2O  (extracellular)
   Genes: NAE1

7. (reversible) (No4)
   6.6138e-11 prot_Q9Y2D0 + pmet_HMR_5407_REV => CO2 + H2O  (extracellular)
   Genes: CA5B

8. (reversible) (No5)
   6.6138e-11 prot_P35218 + pmet_HMR_5407_REV => CO2 + H2O  (extracellular)
   Genes: CA5A

9. (reversible) (No6)
   6.6138e-11 prot_Q8N1Q1 + pmet_HMR_5407_REV => CO2 + H2O  (extracellular)
   Genes: CA13

10. (No2)
   pmet_HMR_5407 + 6.6138e-11 prot_Q9ULX7 => carbonate  (extracellular)
   Genes: CA14

11. (No3)
   pmet_HMR_5407 + 6.6138e-11 prot_Q13564 => carbonate  (extracellular)
   Genes: NAE1

12. (No4)
   6.6138e-11 prot_Q9Y2D0 + pmet_HMR_5407 => carbonate  (extracellular)
   Genes: CA5B

13. (No5)
   6.6138e-11 prot_P35218 + pmet_HMR_5407 => carbonate  (extracellular)
   Genes: CA5A

14. (No6)
   pmet_HMR_5407 + 6.6138e-11 prot_Q8N1Q1 => carbonate  (extracellular)
   Genes: CA13

Genes: CA9, CA14, NAE1, CA5B, CA5A, CA13